Organism: Hordeum vulgare
Source: MapMan bin assignment (PLAZA 5.0)

Genes assigned to this bin (1):
- Horvu_MOREX_6H01G447300

MapMan bin: Protein biosynthesis > ribosome biogenesis > small ribosomal subunit (SSU) > SSU processome > pre-40S ribosomal subunit nuclear assembly > UtpC module > assembly factor (RRP7)
Identifier: 17.1.3.2.1.4.2
Parent bin: Protein biosynthesis > ribosome biogenesis > small ribosomal subunit (SSU) > SSU processome > pre-40S ribosomal subunit nuclear assembly > UtpC module
